TRNA-queuosine biosynthesis in Pontibacter virosus

Class: tRNA modification. Proteins placed by automatic annotation (unreviewed entries).

Member: tRNA-guanosine(34) preQ1 transglycosylase (EC 2.4.2.29). Genes: tgt (C8E01_104143, A0A2U1AZG7)
  7-aminomethyl-7-carbaguanine + guanosine(34) in tRNA = 7-aminomethyl-7-carbaguanosine(34) in tRNA + guanine [RHEA:24104]
Member: S-adenosylmethionine:tRNA ribosyltransferase-isomerase (EC 2.4.99.17). Genes: queA (C8E01_10460, A0A2U1AZ34), queA (C8E01_101580, A0A2U1B6B6)
  7-aminomethyl-7-carbaguanosine(34) in tRNA + S-adenosyl-L-methionine = epoxyqueuosine(34) in tRNA + adenine + L-methionine + 2 H(+) [RHEA:32155]
Member: epoxyqueuosine reductase (EC 1.17.99.6). Genes: queG (C8E01_101190, A0A2U1B571)
  epoxyqueuosine(34) in tRNA + AH2 = queuosine(34) in tRNA + A + H2O [RHEA:32159]
